Alanine, aspartate and glutamate metabolism in Halostagnicola larsenii XH-48
Subsystem of KBase model GCF_000517625.1, a genome-scale metabolic model of Halostagnicola larsenii XH-48. It holds 13 reactions and 18 genes.
The model file names no subsystems; reactions are grouped by the subsystem or pathway that their identifiers have in BiGG, VMH, KEGG or MetaCyc, so a group may be only a fragment of its pathway.

reaction | equation | compartment | EC | gene rule | PMID
rxn00272_c0: L-Alanine:glyoxylate aminotransferase | L-Alanine + Glyoxalate <-> Pyruvate + Glycine | cytosol | 2.6.1.44 | HALLA_RS07240 | -
rxn00508_c0: Succinate-semialdehyde:NAD+ oxidoreductase | H2O + NAD + 4-Oxobutanoate -> NADH + Succinate + 2 H+ | cytosol | 1.2.1.16, 1.2.1.24 | HALLA_RS05200 | -
rxn00262_c0: L-Aspartic acid:oxygen oxidoreductase (deaminating) | H2O + O2 + L-Aspartate -> NH3 + H2O2 + Oxaloacetate | cytosol | 1.4.3.16, 1.4.3.2 | HALLA_RS01655 | -
rxn00260_c0: L-Aspartate:2-oxoglutarate aminotransferase | 2-Oxoglutarate + L-Aspartate <-> L-Glutamate + Oxaloacetate | cytosol | 2.6.1.1 | HALLA_RS04085 and HALLA_RS08945 and HALLA_RS07440 and HALLA_RS06225 | -
rxn00555_c0: L-glutamine:D-fructose-6-phosphate isomerase (deaminating) | L-Glutamine + D-fructose-6-phosphate <-> L-Glutamate + D-Glucosamine phosphate | cytosol | 2.6.1.16 | glmS and glmS and glmS | -
rxn00182_c0: L-Glutamate:NAD+ oxidoreductase (deaminating) | H2O + NAD + L-Glutamate <-> NADH + NH3 + 2-Oxoglutarate + H+ | cytosol | 1.4.1.2, 1.4.1.3, 1.4.1.4 | HALLA_RS12550 or (HALLA_RS05210 and gdhB) | -
rxn00184_c0: L-Glutamate:NADP+ oxidoreductase (deaminating) | H2O + NADP + L-Glutamate <-> NADPH + NH3 + 2-Oxoglutarate + H+ | cytosol | 1.4.1.3, 1.4.1.4 | HALLA_RS05210 and gdhB | -
rxn00085_c0: L-Glutamate:NADP+ oxidoreductase (transaminating) | NADP + 2 L-Glutamate <-> NADPH + 2-Oxoglutarate + L-Glutamine + H+ | cytosol | 1.4.1.13 | gltB | -
rxn00416_c0: L-aspartate:L-glutamine amido-ligase (AMP-forming) | H2O + ATP + L-Aspartate + L-Glutamine -> PPi + AMP + L-Glutamate + 2 H+ + L-Asparagine | cytosol | 6.3.5.4 | HALLA_RS06285 | -
rxn00187_c0: L-Glutamate:ammonia ligase (ADP-forming) | ATP + NH3 + L-Glutamate -> ADP + Phosphate + L-Glutamine + H+ | cytosol | 6.3.1.2 | glnA and glnA2 | -
rxn00342_c0: L-Asparagine amidohydrolase | H2O + L-Asparagine -> NH3 + L-Aspartate | cytosol | 3.5.1.1, 3.5.1.38 | HALLA_RS17120 | -
rxn01434_c0: L-Citrulline:L-aspartate ligase (AMP-forming) | ATP + L-Aspartate + Citrulline <-> PPi + AMP + 2 H+ + L-Argininosuccinate | cytosol | 6.3.4.5 | HALLA_RS00725 | -
rxn00802_c0: 2-(Nomega-L-arginino)succinate arginine-lyase (fumarate-forming) | L-Argininosuccinate <-> L-Arginine + Fumarate | cytosol | 4.3.2.1 | argH | -